Naphthalene degradation - Usitatibacter rugosus
KEGG pathway uru00626
Organism: Usitatibacter rugosus (Prokaryotes > Bacteria > Betaproteobacteria > Usitatibacter)
The steps and any description are KEGG's general ones. This genome's genes are matched to them by orthology.
Class: Metabolism > Xenobiotics biodegradation and metabolism

[Reactions]
  1-Hydroxymethylnaphthalene => 1-Naphthaldehyde. 1-Hydroxymethylnaphthalene + NAD+ <=> 1-Naphthaldehyde + NADH + H+ (R06917, EC 1.1.1.1). Catalysed by S-(hydroxymethyl)glutathione dehydrogenase / alcohol dehydrogenase: flhA (DSM104443_01659), frmA (DSM104443_03000).
  (2-Naphthyl)methanol => 2-Naphthaldehyde. (2-Naphthyl)methanol + NAD+ <=> 2-Naphthaldehyde + NADH + H+ (R06927, EC 1.1.1.1). Catalysed by S-(hydroxymethyl)glutathione dehydrogenase / alcohol dehydrogenase: flhA, frmA.
